Organism: Beta vulgaris
Source: MapMan bin assignment (PLAZA 5.0)

Genes assigned to this bin (1):
- EL10Ac2g04241

MapMan bin: RNA processing > messenger ribonucleoparticle (mRNP) export > TREX/THO mRNP trafficking complex > helicase (UAP56)
Identifier: 16.10.1.3
Parent bin: RNA processing > messenger ribonucleoparticle (mRNP) export > TREX/THO mRNP trafficking complex
